Regulon: Aradu.5E0HP targets
Species: Arachis duranensis
Database: PlantRegMap
Method: promoter scan with the factor's binding motif, no further support

Genes with the motif in their promoter (259):
Aradu.010B0, Aradu.0C0S7, Aradu.0GA9Z, Aradu.0GZ0B, Aradu.0HA70, Aradu.11MCI, Aradu.13B2D, Aradu.1L0CE, Aradu.1LG60, Aradu.1X6Z1, Aradu.1YV03, Aradu.218Q8, Aradu.24V9G, Aradu.2C6M7, Aradu.2G5Z9, Aradu.2H4CC, Aradu.2TV9Y, Aradu.2V0VG, Aradu.2YF2R, Aradu.39FGL, Aradu.39FT3, Aradu.3VW4U, Aradu.42LRX, Aradu.46B2P, Aradu.47LJL,
Aradu.4D5YM, Aradu.4HX8U, Aradu.4JU4W, Aradu.4Q29Q, Aradu.56N4K, Aradu.5HK3Y, Aradu.5ID05, Aradu.5R8JC, Aradu.5W8P5, Aradu.65DGV, Aradu.66ULW, Aradu.681W4, Aradu.69N1L, Aradu.6IM3W, Aradu.6K5NG, Aradu.6PP4L, Aradu.73U9A, Aradu.752JK, Aradu.771JD, Aradu.77WYF, Aradu.799V8, Aradu.7W0UX, Aradu.80C88, Aradu.82KWN, Aradu.86HKR,
Aradu.87FRJ, Aradu.88F9B, Aradu.88KLW, Aradu.8D6KF, Aradu.8EU70, Aradu.8S7Z9, Aradu.90U4X, Aradu.93LBV, Aradu.999NV, Aradu.9Z7XR, Aradu.A2KZL, Aradu.A6XD8, Aradu.A7S20, Aradu.A8YRW, Aradu.AJ5ZZ, Aradu.AN4MW, Aradu.AP4D9, Aradu.AQ0NU, Aradu.B1PUB, Aradu.B2BUH, Aradu.B6KWA, Aradu.BIU4F, Aradu.BT91T, Aradu.BV0EF, Aradu.C1VYE,
Aradu.C6929, Aradu.C6RS5, Aradu.CG6TY, Aradu.CGP74, Aradu.CGY7V, Aradu.CI03S, Aradu.CMV07, Aradu.D3VSJ, Aradu.D4F55, Aradu.D5GAK, Aradu.D7XHL, Aradu.D9NSE, Aradu.DF9NC, Aradu.DLG8U, Aradu.DU7J7, Aradu.E1M31, Aradu.E2JMN, Aradu.E3SP0, Aradu.F0ATM, Aradu.F2QXB, Aradu.F54T9, Aradu.F70UL, Aradu.F8DM0, Aradu.F9WBR, Aradu.G2H2F,
Aradu.GD973, Aradu.GN95A, Aradu.GPX5I, Aradu.GVC2W, Aradu.H1BIK, Aradu.H32L1, Aradu.H5N76, Aradu.HJ87K, Aradu.HU4L8, Aradu.HU672, Aradu.HUS6A, Aradu.I1GRS, Aradu.I29MY, Aradu.I2SDM, Aradu.I6Z1G, Aradu.I9A5P, Aradu.I9EXT, Aradu.IAE5L, Aradu.II9HS, Aradu.IME0P, Aradu.ITS9N, Aradu.IW8J6, Aradu.IZQ3Z, Aradu.J2GBI, Aradu.J5AII,
Aradu.J5AWI, Aradu.J9V29, Aradu.JCR8W, Aradu.JG23Y, Aradu.JG747, Aradu.JQT6W, Aradu.JR6CM, Aradu.JUP0B, Aradu.K05BK, Aradu.K1QIZ, Aradu.K5LGA, Aradu.K73MN, Aradu.KC7XQ, Aradu.KT6I1, Aradu.KU195, Aradu.KV1U9, Aradu.L0R4G, Aradu.L14IE, Aradu.L2PJY, Aradu.L5IBH, Aradu.L7WEK, Aradu.L8G4M, Aradu.L9SJ9, Aradu.LF9C0, Aradu.LG1XI,
Aradu.LH590, Aradu.LLU5Y, Aradu.LN820, Aradu.LP72B, Aradu.LT37C, Aradu.LUG5M, Aradu.LW197, Aradu.M2RVT, Aradu.M30U6, Aradu.M4GDW, Aradu.M5AZ6, Aradu.M9YMG, Aradu.ME340, Aradu.MF1QL, Aradu.MS5GE, Aradu.N5ELM, Aradu.N610V, Aradu.N7UWQ, Aradu.N89M1, Aradu.N8FJN, Aradu.NB660, Aradu.NC5RM, Aradu.NFN5F, Aradu.NLX2J, Aradu.NP782,
Aradu.NS1GV, Aradu.NZ3L5, Aradu.PES60, Aradu.PU1U6, Aradu.PWV09, Aradu.PWY6M, Aradu.Q6T4I, Aradu.Q8D4R, Aradu.QDL4E, Aradu.QR12D, Aradu.QVD5S, Aradu.QXA3H, Aradu.R5Y58, Aradu.RA03Y, Aradu.RH834, Aradu.RHU7L, Aradu.RRT07, Aradu.RX5BN, Aradu.S2QQ6, Aradu.S2WWI, Aradu.S69YP, Aradu.S6ATU, Aradu.S7XBB, Aradu.SB6VG, Aradu.SJ887,
Aradu.STB9F, Aradu.T0GAI, Aradu.T9UI2, Aradu.TLR79, Aradu.TP7W2, Aradu.TPI8X, Aradu.TSY93, Aradu.TWP80, Aradu.U2NBF, Aradu.U677M, Aradu.UE0PI, Aradu.UGS4Q, Aradu.UM7TW, Aradu.V1W5F, Aradu.V1Z6T, Aradu.V4CWI, Aradu.VD763, Aradu.VFI50, Aradu.VQT82, Aradu.VRW76, Aradu.W44WH, Aradu.W5BH1, Aradu.W7CVG, Aradu.W801G, Aradu.W8GHN,
Aradu.W9THW, Aradu.WS2Z5, Aradu.WWQ05, Aradu.WX3N0, Aradu.WZG82, Aradu.X2X3M, Aradu.X8Q0I, Aradu.X9UQ7, Aradu.X9ZB3, Aradu.XBG75, Aradu.XF8VR, Aradu.XK6YJ, Aradu.XL4I2, Aradu.XPB6E, Aradu.XU099, Aradu.XV2HP, Aradu.Y3PUS, Aradu.Y66P0, Aradu.YAN97, Aradu.YE2X7, Aradu.YG7ID, Aradu.YH5AM, Aradu.YLP42, Aradu.YPA98, Aradu.YVF29,
Aradu.YW5TG, Aradu.YXI9D, Aradu.Z0NL4, Aradu.Z3KHT, Aradu.Z7MJG, Aradu.ZFF24, Aradu.ZNB3V, Aradu.ZUW21, Aradu.ZZ3IQ
